Gut microbiome atlas model msp_0694: beta-Alanine metabolism
Organism: unclassified Parabacteroides (metagenomic species pangenome msp_0694)
3 reactions.
The model file names no subsystems; reactions are grouped by the subsystem or pathway that their identifiers have in BiGG, VMH, KEGG or MetaCyc, so a group may be only a fragment of its pathway.

1. L-Aspartate 1-carboxy-lyase (rxn00346), EC 4.1.1.11, 4.1.1.15
   L-Aspartate + H+ => CO2 + beta-Alanine  (cytosol)

2. (R)-Pantoate:beta-alanine ligase (AMP-forming) (rxn01791), EC 6.3.2.1
   ATP + beta-Alanine + Pantoate => PPi + AMP + PAN  (cytosol)

3. Propanoyl-CoA:(acceptor) 2,3-oxidoreductase (rxn00673), EC 1.3.99.3
   Acrylyl-CoA + FADH2 => FAD + Propionyl-CoA  (cytosol)